Organism: Zea mays B97
Source: MaizeGDB_E2P2_B97 E2P2 pathway table (computationally predicted pathway/genome database)

Steps:
1. UDP-α-D-glucose + dihydrozeatin-9-N-glucoside => H+ + dihydrozeatin-9-N-glucoside-O-glucoside + UDP (EC 2.4.1)
   no enzyme is linked to this step in the database
2. UDP-α-D-glucose + cis-zeatin => cis-zeatin-O-glucoside + H+ + UDP (EC 2.4.1.215)
   enzyme: cis-zeatin O-beta-D-glucosyltransferase, encoded by Zm00018ab049690, Zm00018ab061310, Zm00018ab068030, Zm00018ab076280, Zm00018ab076340, Zm00018ab080110, Zm00018ab088040, Zm00018ab089520, Zm00018ab116110, Zm00018ab126210, Zm00018ab126220, Zm00018ab126240, Zm00018ab150980, Zm00018ab176390, Zm00018ab176450, Zm00018ab247990, Zm00018ab250320, Zm00018ab250330, Zm00018ab250360, Zm00018ab250400, Zm00018ab250430, Zm00018ab250480, Zm00018ab250490, Zm00018ab293300, Zm00018ab296700, Zm00018ab307950, Zm00018ab360900, Zm00018ab391000, Zm00018ab447900, Zm00018ab454180
3. UDP-α-D-glucose + dihydrozeatin => H+ + dihydrozeatin-O-glucoside + UDP (EC 2.4.1)
   no enzyme is linked to this step in the database
4. UDP-α-D-glucose + trans-zeatin => H+ + trans-zeatin-O-glucoside + UDP (EC 2.4.1.203)
   enzyme: trans-zeatin O-beta-D-glucosyltransferase, encoded by Zm00018ab049690, Zm00018ab116110, Zm00018ab126210, Zm00018ab126220, Zm00018ab126240, Zm00018ab176390, Zm00018ab176450, Zm00018ab247990, Zm00018ab250320, Zm00018ab250330, Zm00018ab250360, Zm00018ab250400, Zm00018ab250430, Zm00018ab250480, Zm00018ab250490, Zm00018ab293300, Zm00018ab296700, Zm00018ab360900, Zm00018ab391000, Zm00018ab447900, Zm00018ab454180

Genes (30): Zm00018ab049690, Zm00018ab061310, Zm00018ab068030, Zm00018ab076280, Zm00018ab076340, Zm00018ab080110, Zm00018ab088040, Zm00018ab089520, Zm00018ab116110, Zm00018ab126210, Zm00018ab126220, Zm00018ab126240, Zm00018ab150980, Zm00018ab176390, Zm00018ab176450, Zm00018ab247990, Zm00018ab250320, Zm00018ab250330, Zm00018ab250360, Zm00018ab250400, Zm00018ab250430, Zm00018ab250480, Zm00018ab250490, Zm00018ab293300, Zm00018ab296700, Zm00018ab307950, Zm00018ab360900, Zm00018ab391000, Zm00018ab447900, Zm00018ab454180

Pathway name: cytokinin-O-glucosides biosynthesis

Identifier: PWY-2902
Pathway class: Cytokinin Biosynthesis; Metabolic Clusters
Linked pathways: dihydrozeatin-9-N-glucoside -> cytokinins 9-N-glucoside biosynthesis; trans-zeatin -> trans-zeatin biosynthesis; cis-zeatin -> cis-zeatin biosynthesis
Evidence in the reference record: experimental
References: PMID 15342621

Summary (from the reference record of this pathway):
Glucosylation of cytokinins is a well recognized modification that is thought to play an important role in hormonal homeostasis. Several types of cytokinins conjugation exist which render cytokinins inactive: O-xylosylation, O-glucosylation, and N-glucosylation. Zeatin-O-glucoside occurs in all plants examined and is thought to be important in transport, storage, and protection against zeatin oxidases [PMID 4214594]. These suggested role are supported by the findings that O-glucosylation is reversible (these conjugates can be converted back into active cytokinins by β-glucosidases [PMID 8235622]), and the O-glucosides are resistant to cleavage of the N6-side chain by cytokinin oxidases [PMID 12721786]. To date a number of genes encoding UDP-O-glucosyltransferases have been characterized in several plants. The genetic manipulation leading to controlled expression of those enzymes should allow a more precise assessment of the function of O-glucosylated cytokinins in regulating growth and development [PMID 9874810].
